Organism: Panicum hallii
Source: MapMan bin assignment (PLAZA 5.0)

Genes assigned to this bin (1):
- Pahal.3G498500

MapMan bin: Coenzyme metabolism > prenylquinone biosynthesis > plastoquinone biosynthesis > MSBQ-methyltransferase (APG1)
Identifier: 7.8.4.2
Parent bin: Coenzyme metabolism > prenylquinone biosynthesis > plastoquinone biosynthesis
